Organism: Sodalis glossinidius str. 'morsitans'. Proteins placed by automatic annotation (unreviewed entries).

Sub-pathway: IMP from hypoxanthine
Step 1 of 1: hypoxanthine phosphoribosyltransferase (EC 2.4.2.8). Genes: SG0482 (Q2NVR8)
  IMP + diphosphate = hypoxanthine + 5-phospho-alpha-D-ribose 1-diphosphate [RHEA:17973]
  GMP + diphosphate = guanine + 5-phospho-alpha-D-ribose 1-diphosphate [RHEA:25424]

Pathway: IMP biosynthesis via salvage pathway (purine metabolism) in Sodalis glossinidius str. 'morsitans'.
